Transition from vegetative to reproductive shoot apical meristem

Organism: Rosa chinensis
Source: Plant Reactome R-RCH-8934257; GO: inflorescence development (GO:0010229)

Inferred computationally, by protein orthology, from the curated rice pathway; names of forms and residue numbers follow that pathway's proteins.

Parent pathway: Inflorescence development

Steps (the source gives no order):

(1) Phosphorylation of FD1
Inputs: FD1:CIPK3
Outputs: Phosphorylated FD1:CIPK3
Takes place in: nucleoplasm
Catalyst: LOC112164111, protein serine/threonine kinase activity (EC 2.7.11.-)
Where:
  FD1:CIPK3 = complex of LOC112164111, Ghost homologue of FD1
  Phosphorylated FD1:CIPK3 = complex of LOC112164111, Ghost homologue of Phosphorylated FD1 at S192

(2) Translocation of Hd3a:14-3-3 tetramer
Inputs: Hd3a:GF14C heterotetramer [cytosol]
Outputs: Hd3a:14-3-3 tetramer [nucleoplasm]
Where:
  Hd3a:GF14C heterotetramer = complex of 2 LOC112187167, 2 Ghost homologue of Hd3a
  Hd3a:14-3-3 tetramer = complex of 2 Ghost homologue of Hd3a, 2 LOC112187167

(3) Translocation of RFT1:14-3-3 tetramer
Inputs: RFT1:14-3-3 tetramer [cytosol]
Outputs: RFT1:14-3-3 tetramer [nucleoplasm]
Where:
  RFT1:14-3-3 tetramer = complex of 2 LOC112187167, 2 Ghost homologue of RFT1

Genes (2): LOC112164111, LOC112187167